Nitrogen metabolism - Acinetobacter gyllenbergii
KEGG pathway agyl00910
Organism: Acinetobacter gyllenbergii (Prokaryotes > Bacteria > other Gammaproteobacteria > Acinetobacter)
Projected from a reference pathway through KEGG orthologs, so not all of it need apply to this organism.
Class: Metabolism > Energy metabolism

## Assimilatory nitrate reduction, nitrate => ammonia (module M00531, partly present)
1) Nitrate <=> Nitrite. Nitrite + Acceptor + H2O <=> Nitrate + Reduced acceptor (R00798, EC 1.7.99.-). Catalysed by assimilatory nitrate reductase catalytic subunit: FPL18_15315.
2) Nitrite => Ammonia. Ammonia + 3 NAD+ + 2 H2O <=> Nitrite + 3 NADH + 3 H+ (R00787, EC 1.7.1.15, 1.7.1.4). Catalysed by nitrite reductase (NADH) large subunit: nirB (FPL18_15305); nitrite reductase [NAD(P)H] large subunit: nirD (FPL18_15310). Alternatively: Ammonia + 3 NADP+ + 2 H2O <=> Nitrite + 3 NADPH + 3 H+ (R00789, EC 1.7.1.4). Catalysed by nitrite reductase [NAD(P)H] large subunit: nirD.

## Further reactions
* Ammonia => L-Glutamine. ATP + L-Glutamate + Ammonia <=> ADP + Orthophosphate + L-Glutamine (R00253, EC 6.3.1.2). Catalysed by glutamine synthetase: glnA (FPL18_12675).
* L-Glutamate <=> Ammonia. L-Glutamate + NAD+ + H2O <=> 2-Oxoglutarate + Ammonia + NADH + H+ (R00243, EC 1.4.1.3). Catalysed by glutamate dehydrogenase (NAD(P)+): FPL18_01370, FPL18_18935.
* L-Glutamate <=> Ammonia. L-Glutamate + NADP+ + H2O <=> 2-Oxoglutarate + Ammonia + NADPH + H+ (R00248, EC 1.4.1.13, 1.4.1.3, 1.4.1.4). Catalysed by glutamate dehydrogenase (NAD(P)+): FPL18_01370, FPL18_18935; glutamate dehydrogenase (NADP+): FPL18_12310; glutamate synthase (NADPH) large chain: gltB (FPL18_08515); glutamate synthase (NADPH) small chain: FPL18_08520.
* L-Glutamine => L-Glutamate. 2 L-Glutamate + NADP+ <=> L-Glutamine + 2-Oxoglutarate + NADPH + H+ (R00114, EC 1.4.1.13). Catalysed by glutamate synthase (NADPH) large chain: gltB; glutamate synthase (NADPH) small chain: FPL18_08520.
* CO2 => HCO3-. HCO3- + H+ <=> CO2 + H2O (R10092, EC 4.2.1.1). Catalysed by carbonic anhydrase: FPL18_11910.
* 2-Nitropropane => Nitrite. Ethylnitronate + Oxygen + Reduced FMN <=> Acetaldehyde + Nitrite + FMN + H2O (R00025, EC 1.13.12.16). Catalysed by nitronate monooxygenase: FPL18_11950, FPL18_16635.
* Formamide => Ammonia + Formate. Formamide + H2O <=> Formate + Ammonia (R00524, EC 3.5.1.49). Catalysed by formamidase: FPL18_13435.

## Other genes on the map
* FPL18_12935: MFS transporter [K02575]
* FPL18_15300: MFS transporter [K02575]
